Gluconeogenesis in Halpernia frigidisoli

Class: Carbohydrate biosynthesis. Proteins placed by automatic annotation (unreviewed entries).

Member: glucose-6-phosphate isomerase (EC 5.3.1.9). Genes: pgi (SAMN05443292_2509, A0A1I3I1A2)
  alpha-D-glucose 6-phosphate = beta-D-fructose 6-phosphate [RHEA:11816]
Member: triose-phosphate isomerase (EC 5.3.1.1). Genes: tpiA (SAMN05443292_0209, A0A1I3D1S5)
  D-glyceraldehyde 3-phosphate = dihydroxyacetone phosphate [RHEA:18585]
Member: phosphoenolpyruvate carboxykinase (ATP) (EC 4.1.1.49). Genes: pckA (SAMN05443292_1886, A0A1I3GK33)
  oxaloacetate + ATP = phosphoenolpyruvate + ADP + CO2 [RHEA:18617]
